A KEGG organism pathway
Organism: Pseudocoprococcus catus (Prokaryotes > Bacteria > Clostridia > Pseudocoprococcus)
Projected from a reference pathway through KEGG orthologs, so not all of it need apply to this organism.

Interactions and regulation (reference wiring, genes placed by orthology)
Key: -> activation, -| inhibition, => induced expression, =| repressed expression, --- binding, -+- dissociation, ..> indirect effect, -/- lost interaction, ... state change.
Bacitracin is linked to the complex of CC1_23200 [braE] + CC1_23210 [braD] (relation type not given)
CC1_16960 [vanSB]/CC1_22660 [vanSC] -> CC1_22670 [vanRC] (phosphorylation)
CC1_22670 [vanRC] => CC1_18700 [vanY]
CC1_02440 [nisK] -> CC1_02430 [nisR] (phosphorylation)
CC1_02430 [nisR] => CC1_02440 [nisK]; CC1_02430 [nisR]; CC1_02400 [nisF]; CC1_02410 [nisE]; CC1_02420 [nisG]
CC1_12340 [kinC] -> CC1_01300 [spo0A] (phosphorylation)
CC1_27590 [yesM] -> CC1_27580 [yesN] (phosphorylation)
CC1_23200 [braE] -> CC1_23220 [braS]
CC1_23220 [braS] -> CC1_23230 [braR] (phosphorylation)
CC1_23230 [braR] => CC1_23210 [braD]; CC1_23200 [braE]

Genes
CC1_06520: Response regulators consisting of a CheY-like receiver domain and a winged-helix DNA-binding domain [K07658]
CC1_07620: phosphate ABC transporter substrate-binding protein, PhoT family (TC 3.A.1.7.1) [K02040]
CC1_32550: Trypsin-like serine proteases, typically periplasmic, contain C-terminal PDZ domain [K04771; EC 3.4.21.107]
CC1_26620: Response regulators consisting of a CheY-like receiver domain and a winged-helix DNA-binding domain [K07667]
CC1_16950: Response regulators consisting of a CheY-like receiver domain and a winged-helix DNA-binding domain [K07775]
CC1_23200: Predicted permease. [K19084]
CC1_23210: ABC-type antimicrobial peptide transport system, ATPase component [K19083]
CC1_23220: histidine kinase [K19081; EC 2.7.13.3]
CC1_23230: Response regulators consisting of a CheY-like receiver domain and a winged-helix DNA-binding domain [K19082]
CC1_16960: Signal transduction histidine kinase [K18345; EC 2.7.13.3]
CC1_22660: Signal transduction histidine kinase [K18350; EC 2.7.13.3]
CC1_22670: Response regulators consisting of a CheY-like receiver domain and a winged-helix DNA-binding domain [K18349]
CC1_18700: D-alanyl-D-alanine carboxypeptidase [K07260; EC 3.4.17.14]
CC1_02440: Signal transduction histidine kinase [K20487; EC 2.7.13.3]
CC1_02430: Response regulators consisting of a CheY-like receiver domain and a winged-helix DNA-binding domain [K20488]
CC1_02400: ABC-type multidrug transport system, ATPase component [K20490]
CC1_02410: hypothetical protein [K20491]
CC1_02420: hypothetical protein [K20492]
CC1_12340: Histidine kinase-, DNA gyrase B-, and HSP90-like ATPase. [K07698; EC 2.7.13.3]
CC1_01300: sporulation transcription factor Spo0A [K07699]
CC1_15030: Sugar phosphate permease [K08177]
CC1_12240: hypothetical protein [K02651]
CC1_11990: Flp pilus assembly protein, ATPase CpaF [K02283; EC 7.4.2.8]
CC1_12220: Flp pilus assembly protein TadB [K12510]
CC1_12230: Bacterial type II secretion system protein F domain. [K12511]
CC1_15920: nitrogen regulatory protein P-II [K04751]
CC1_17920: Uncharacterized protein related to glutamine synthetase [K01915; EC 6.3.1.2]
CC1_32380: glutamine synthetase, type I [K01915; EC 6.3.1.2]
CC1_15130: Acyl CoA:acetate/3-ketoacid CoA transferase, alpha subunit [K01034; EC 2.8.3.8, 2.8.3.9]
CC1_33430: 3-oxoacid CoA-transferase, A subunit [K01034; EC 2.8.3.8, 2.8.3.9]
CC1_07760: butyryl-CoA:acetoacetate CoA-transferase beta subunit [K01035; EC 2.8.3.8, 2.8.3.9]
CC1_15120: butyryl-CoA:acetoacetate CoA-transferase beta subunit [K01035; EC 2.8.3.8, 2.8.3.9]
CC1_33440: butyryl-CoA:acetoacetate CoA-transferase beta subunit [K01035; EC 2.8.3.8, 2.8.3.9]
CC1_32830: Short chain fatty acids transporter [K02106]
CC1_15940: acetyl-CoA acetyltransferase [K00626; EC 2.3.1.9]
CC1_18420: acetyl-CoA acetyltransferase [K00626; EC 2.3.1.9]
CC1_33150: prepilin-type N-terminal cleavage/methylation domain [K02650]
CC1_03900: TRAP-type C4-dicarboxylate transport system, small permease component [K11689]
CC1_27590: Histidine kinase-, DNA gyrase B-, and HSP90-like ATPase./Histidine kinase./HAMP domain. [K07718; EC 2.7.13.3]
CC1_27580: Response regulator containing CheY-like receiver domain and AraC-type DNA-binding domain [K07720]
CC1_10060: Protein-tyrosine-phosphatase [K25307; EC 3.1.3.48]

This pathway is Two-component system - Pseudocoprococcus catus.
KEGG pathway cct02020
Class: Environmental Information Processing > Signal transduction
